Organism: Gallus gallus

Inferred computationally, by protein orthology, from the curated human pathway; names of forms and residue numbers follow that pathway's proteins.

Steps in order:

Step 1: G alpha-olf:GTP binds to Gi alpha1:GTP:adenylate cyclase complex
Reaction: G alpha-olf:GTP + G-protein alpha (i):GTP:Adenylate cyclase => (Gi alpha1:GTP:Adenylate cyclase):(G alpha-olf:GTP)
Location: plasma membrane
Where:
  G alpha-olf:GTP = complex of GTP, GNAL
  G-protein alpha (i):GTP:Adenylate cyclase = complex of G alpha (i): GTP, Adenylate cyclase (Mg2+ cofactor)
  G alpha (i): GTP = complex of G alpha (i), GTP
  G alpha (i) = any of GNAI3, GNAI1, GNAI2, GNAT3
  Adenylate cyclase (Mg2+ cofactor) = complex of Adenylate cyclase, 2 Mg2+
  Adenylate cyclase = any of ADCY2, ADCY3, ADCY6, ADCY7, ADCY9, ADCY1, ADCY5, ADCY8
  (Gi alpha1:GTP:Adenylate cyclase):(G alpha-olf:GTP) = complex of G alpha-olf:GTP, G-protein alpha (i):GTP:Adenylate cyclase
Evidence (PubMed): 9865521, 1658606, 17230639
Followed by: step 2

Step 2: Adenylate cyclase increases the GTPase activity of G alpha-olf
Reaction: (Gi alpha1:GTP:Adenylate cyclase):(G alpha-olf:GTP) [plasma membrane] => (Gi alpha1:GTP:Adenylate cyclase):(G alpha-olf:GDP) [plasma membrane] + Pi [cytosol]
Enzyme or catalyst: (Gi alpha1:GTP:Adenylate cyclase):(G alpha-olf:GTP) [plasma membrane], GTPase activity (active unit: G alpha-olf:GTP) (EC 3.6.5.-)
Where:
  (Gi alpha1:GTP:Adenylate cyclase):(G alpha-olf:GDP) = complex of G alpha-olf:GDP complex, G-protein alpha (i):GTP:Adenylate cyclase
  G alpha-olf:GDP complex = complex of GDP, GNAL
Evidence (PubMed): 7937899
Followed by: step 3

Step 3: Adenylate cyclase increases the GTPase activity of Gi alpha
Reaction: (Gi alpha1:GTP:Adenylate cyclase):(G alpha-olf:GTP) [plasma membrane] => (Gi alpha1:GDP:Adenylate cyclase):(G alpha-olf:GDP) [plasma membrane] + Pi [cytosol]
Enzyme or catalyst: (Gi alpha1:GTP:Adenylate cyclase):(G alpha-olf:GTP) [plasma membrane], GTPase activity (active unit: GNAI1) (EC 3.6.5.-)
Where:
  (Gi alpha1:GDP:Adenylate cyclase):(G alpha-olf:GDP) = complex of G-protein alpha (i):GDP, Adenylate cyclase (Mg2+ cofactor), G alpha-olf:GDP complex
  G-protein alpha (i):GDP = complex of G alpha (i), GDP
Evidence (PubMed): 7937899
Followed by: step 4

Step 4: Dissociation of the Gi alpha:G olf complex
Reaction: (Gi alpha1:GDP:Adenylate cyclase):(G alpha-olf:GDP) => G-protein alpha (i):GDP + Adenylate cyclase (Mg2+ cofactor) + G alpha-olf:GDP complex
Location: plasma membrane
Evidence (PubMed): 7937899

Genes (13): ADCY1, ADCY2, ADCY3, ADCY5, ADCY6, ADCY7, ADCY8, ADCY9, GNAI1, GNAI2, GNAI3, GNAL, GNAT3

These steps make up the pathway: Adenylate cyclase inhibitory pathway
Reactome R-GGA-170670; GO: adenylate cyclase-inhibiting G protein-coupled receptor signaling pathway (GO:0007193)

Part of: G-protein mediated events; Activation of GABAB receptors

Evidence (PubMed): 8327893, 14993377